A KEGG organism pathway
Organism: Anseongella ginsenosidimutans (Prokaryotes > Bacteria > Bacteroidota > Anseongella)
The steps and any description are KEGG's general ones. This genome's genes are matched to them by orthology.

[Reaction sequence 1]
1) D-Glucose 1-phosphate => dTDP-glucose. dTTP + D-Glucose 1-phosphate <=> Diphosphate + dTDP-glucose (R02328, EC 2.7.7.24). Catalysed by glucose-1-phosphate thymidylyltransferase: rfbA (FRZ59_07020).
2) dTDP-glucose => dTDP-4-oxo-6-deoxy-D-glucose. dTDP-glucose <=> dTDP-4-oxo-6-deoxy-D-glucose + H2O (R06513, EC 4.2.1.46). Catalysed by dTDP-glucose 4,6-dehydratase: FRZ59_18205, rfbB (FRZ59_07015).
3) dTDP-4-oxo-6-deoxy-D-glucose <=> dTDP-4-dehydro-beta-L-rhamnose (R06514, EC 5.1.3.13). Catalysed by dTDP-4-dehydrorhamnose 3,5-epimerase: rfbC (FRZ59_02230).
4) dTDP-4-dehydro-beta-L-rhamnose => dTDP-L-rhamnose. dTDP-L-rhamnose + NADP+ <=> dTDP-4-dehydro-beta-L-rhamnose + NADPH + H+ (R02777, EC 1.1.1.133). Catalysed by dTDP-4-dehydrorhamnose reductase: FRZ59_16820.

Name of this pathway: Polyketide sugar unit biosynthesis - Anseongella ginsenosidimutans
KEGG pathway agd00523
Class: Metabolism > Metabolism of terpenoids and polyketides

[Modules complete in this genome]
  dTDP-L-Rha biosynthesis, Glc-1P => dTDP-L-Rha (M00793)
